MapMan bin: Cellular respiration > oxidative phosphorylation > cytochrome c oxidase complex > core components > component COX5c
Species: Zostera marina
Database: MapMan bin assignment (PLAZA 5.0)
Identifier: 2.4.5.1.5
Parent bin: Cellular respiration > oxidative phosphorylation > cytochrome c oxidase complex > core components

Genes assigned to this bin (1):
- Zosma02g23840
